Glycogen metabolism in Dryobates pubescens

Class: Glycan biosynthesis. Proteins placed by automatic annotation (unreviewed entries).

Other members. Genes: N307_05382 (A0A093GTU2), N307_00637 (A0A093ILF1), N307_15057 (A0A093IZJ6)
